Organism: Brachypodium distachyon
Source: MapMan bin assignment (PLAZA 5.0)

Genes assigned to this bin (1):
- LOC100824908 (protein VACUOLELESS1)

MapMan bin: Vesicle trafficking > post-Golgi trafficking > vesicle tethering > HOPS/CORVET tethering complexes > component VPS16/VCL1
Identifier: 22.3.4.9.2
Parent bin: Vesicle trafficking > post-Golgi trafficking > vesicle tethering > HOPS/CORVET tethering complexes
